A KEGG organism pathway
Organism: Paramormyrops kingsleyae (Eukaryotes > Animals > Fishes > other Teleostei)
Genes are placed on KEGG's reference pathway by orthology. The organism may not use every step.

## Interactions and regulation (reference wiring, genes placed by orthology)
  Key: -> activation, -| inhibition, => induced expression, =| repressed expression, --- binding, -+- dissociation, ..> indirect effect, -/- lost interaction, ... state change.
  sec13/sec31a/sec31b --- sec23b group (sec23b, sec23a, sec24c, sec24d, sec24b, sec24a, 111839404 [SEC24], 111853158 [SEC24], 111857580 [SEC24]); sar1a/111847953 [SAR1]/111860856 [SAR1]
  preb -> sar1a/111847953 [SAR1]/111860856 [SAR1]
  ero1a/ero1b -> p4hb group (p4hb, pdia4, pdia6, txndc5, 111838610 [PDIA6])
  bcap31 --- the complex of ssr1 group (ssr1, ssr2, ssr3, ssr4, 111861094 [SSR1]) + sec61a1a group (sec61a1a, sec61b, sec61g, 111837576 [SEC61A])
  svip -| ubxn4 group (ubxn4, ubxn1, ubxn2a, ubxn6, ubxn8, nsfl1c, 111839893 [NSFL1C]); nploc4/111838289 [NPLOC4]
  svip --- vcp/111849832 [VCP]/111840957 [VCP]
  ubxn4 group --- vcp/111849832 [VCP]/111840957 [VCP]
  nploc4/111838289 [NPLOC4] --- vcp/111849832 [VCP]/111840957 [VCP]; ufd1l
  eif2ak3 -> eif2s1b (phosphorylation)
  eif2ak3 -> nfe2l2a
  eif2s1b -> atf4a/111835975 [ATF4]
  atf4a/111835975 [ATF4] -> ddit3
  ddit3 -| bcl2a/111845833 [BCL2]
  nfe2l2a -> ddit3
  wfs1a/wfs1b -| atf6/atf6b
  atf6/atf6b -> ddit3
  ern2/ern1 -> traf2 group (traf2, 111847460 [TRAF2], 111848593 [TRAF2], 111835361 [TRAF2]); 111849892 [XBP1]
  traf2 group -> map3k5/111848885 [MAP3K5]
  map3k5/111848885 [MAP3K5] -> map2k7
  map2k7 -> mapk9 group (mapk9, mapk8a, mapk10, 111839372 [JNK], 111848368 [JNK], 111855469 [JNK])
  111849892 [XBP1] -> ddit3
  bcl2a/111845833 [BCL2] -| baxa group (baxa, bak1, 111836931 [BAX], 111851814 [BAX])
  baxa group -> 111857887 [CAPN1] group (111857887 [CAPN1], 111851624 [CAPN1], 111852380 [CAPN1], 111852307 [CAPN1], 111860100 [CAPN1], 111852308 [CAPN2], 111835677 [CAPN2], 111852340 [CAPN2], 111852381 [CAPN2], 111852382 [CAPN2], 111841738 [CAPN2])

## Genes
  111837576: protein transport protein Sec61 subunit alpha-like 1 [K10956]
  sec61a1a (111840604): protein transport protein Sec61 subunit alpha-like 1 [K10956]
  sec61b (111845873): protein transport protein Sec61 subunit beta [K09481]
  sec61g (111837166): protein transport protein Sec61 subunit gamma [K07342]
  sec62 (111850484): translocation protein SEC62 isoform X1 [K12275]
  sec63 (111856684): translocation protein SEC63 homolog isoform X1 [K09540]
  rpn1 (111832900): dolichyl-diphosphooligosaccharide--protein glycosyltransferase subunit 1 [K12666]
  rpn2 (111840978): dolichyl-diphosphooligosaccharide--protein glycosyltransferase subunit 2 isoform X1 [K12667]
  111846226: dolichyl-diphosphooligosaccharide--protein glycosyltransferase subunit dad1 [K12668]
  111857164: dolichyl-diphosphooligosaccharide--protein glycosyltransferase subunit DAD1 [K12668]
  ddost (111853729): dolichyl-diphosphooligosaccharide--protein glycosyltransferase 48 kDa subunit [K12670]
  stt3b (111857844): dolichyl-diphosphooligosaccharide--protein glycosyltransferase subunit STT3B isoform X1 [K07151; EC 2.4.99.18]
  stt3a (111849584): dolichyl-diphosphooligosaccharide--protein glycosyltransferase subunit STT3A [K07151; EC 2.4.99.18]
  111846954: dolichyl-diphosphooligosaccharide--protein glycosyltransferase subunit STT3B-like isoform X1 [K07151; EC 2.4.99.18]
  magt1 (111846302): magnesium transporter protein 1 [K19478]
  111855207: magnesium transporter protein 1-like isoform X1 [K19478]
  tusc3 (111853627): tumor suppressor candidate 3 isoform X1 [K19478]
  ostc (111848703): oligosaccharyltransferase complex subunit OSTC [K26501]
  tmem258 (111834515): transmembrane protein 258 [K26502]
  mogs (111837272): mannosyl-oligosaccharide glucosidase isoform X1 [K01228; EC 3.2.1.106]
  ckap4 (111838516): cytoskeleton-associated protein 4 [K13999]
  rrbp1a (111835724): ribosome-binding protein 1 isoform X1 [K14000]
  sil1 (111835058): nucleotide exchange factor SIL1 [K14001]
  hyou1 (111855810): hypoxia up-regulated protein 1 [K09486]
  111843454: 78 kDa glucose-regulated protein-like [K09490; EC 5.6.1.10]
  hspa5 (111842682): 78 kDa glucose-regulated protein [K09490; EC 5.6.1.10]
  dnajb11 (111840666): dnaJ homolog subfamily B member 11-like [K09517]
  111857203: dnaJ homolog subfamily B member 11-like [K09517]
  dnajc1 (111858966): dnaJ homolog subfamily C member 1 [K09521]
  dnajc3a (111834145): dnaJ homolog subfamily C member 3 [K09523]
  dnajc3b (111854473): dnaJ homolog subfamily C member 3-like isoform X1 [K09523]
  dnajc10 (111838607): dnaJ homolog subfamily C member 10-like isoform X1 [K09530; EC 1.8.4.-]
  111834451: dnaJ homolog subfamily C member 10-like isoform X1 [K09530; EC 1.8.4.-]
  111847031: endoplasmin-like isoform X1 [K09487]
  hsp90b1 (111844306): endoplasmin [K09487]
  ganabb (111852985): neutral alpha-glucosidase AB-like isoform X1 [K05546; EC 3.2.1.207]
  111860858: neutral alpha-glucosidase AB-like isoform X1 [K05546; EC 3.2.1.207]
  111842639: glucosidase 2 subunit beta-like [K08288]
  prkcsh (111849141): glucosidase 2 subunit beta [K08288]
  111846321: calnexin-like isoform X1 [K08054]
  canx (111859880): calnexin isoform X1 [K08054]
  111836475: protein disulfide-isomerase A3-like [K08056; EC 5.3.4.1]
  pdia3 (111845058): protein disulfide-isomerase A3 [K08056; EC 5.3.4.1]
  111837920: protein disulfide-isomerase A3-like isoform X1 [K08056; EC 5.3.4.1]
  111838389: protein disulfide-isomerase A3-like isoform X1 [K08056; EC 5.3.4.1]
  calr3b (111847590): calreticulin-like [K08057]
  calr (111848972): calreticulin-like [K08057]
  111860325: calreticulin-like [K08057]
  man1a1 (111836163): mannosyl-oligosaccharide 1,2-alpha-mannosidase IA [K01230; EC 3.2.1.113]
  111844543: mannosyl-oligosaccharide 1,2-alpha-mannosidase IA-like isoform X1 [K01230; EC 3.2.1.113]
  111855689: mannosyl-oligosaccharide 1,2-alpha-mannosidase IB-like [K01230; EC 3.2.1.113]
  man1a2 (111856873): mannosyl-oligosaccharide 1,2-alpha-mannosidase IB isoform X1 [K01230; EC 3.2.1.113]
  man1b1a (111854001): endoplasmic reticulum mannosyl-oligosaccharide 1,2-alpha-mannosidase-like isoform X1 [K23741; EC 3.2.1.209]
  man1b1b (111857531): endoplasmic reticulum mannosyl-oligosaccharide 1,2-alpha-mannosidase isoform X1 [K23741; EC 3.2.1.209]
  lman2 (111835081): vesicular integral-membrane protein VIP36 [K10082]
  lman1 (111852601): protein ERGIC-53 [K10080]
  preb (111838655): prolactin regulatory element-binding protein isoform X1 [K14003]
  111847953: GTP-binding protein SAR1b [K07953; EC 3.6.5.-]
  sar1a (111841966): GTP-binding protein SAR1a [K07953; EC 3.6.5.-]
  111860856: GTP-binding protein SAR1b-like [K07953; EC 3.6.5.-]
  sec13 (111843610): protein SEC13 homolog isoform X1 [K14004]
  sec31a (111835790): protein transport protein Sec31A isoform X1 [K14005]
  sec31b (111841959): protein transport protein Sec31A-like isoform X1 [K14005]
  sec23b (111850829): protein transport protein Sec23B isoform X1 [K14006]
  sec23a (111855021): LOW QUALITY PROTEIN: protein transport protein Sec23A-like [K14006]
  111839404: protein transport protein Sec24C-like isoform X1 [K14007]
  111853158: protein transport protein Sec24D-like [K14007]
  sec24c (111848378): protein transport protein Sec24C-like isoform X1 [K14007]
  sec24d (111834715): protein transport protein Sec24D isoform X1 [K14007]
  sec24b (111835497): protein transport protein Sec24B isoform X1 [K14007]
  111857580: protein transport protein Sec24C-like isoform X1 [K14007]
  sec24a (111860855): protein transport protein Sec24A isoform X1 [K14007]
  uggt1 (111847416): UDP-glucose:glycoprotein glucosyltransferase 1 isoform X1 [K11718; EC 2.4.1.-]
  uggt2 (111859683): UDP-glucose:glycoprotein glucosyltransferase 2-like isoform X1 [K11718; EC 2.4.1.-]
  edem1 (111840537): ER degradation-enhancing alpha-mannosidase-like protein 1 isoform X1 [K10084]
  edem2 (111837011): ER degradation-enhancing alpha-mannosidase-like protein 2 [K10085]
  edem3 (111860257): ER degradation-enhancing alpha-mannosidase-like protein 3 isoform X1 [K10086]
  111853977: ER degradation-enhancing alpha-mannosidase-like protein 3 [K10086]
  p4hb (111832914): protein disulfide-isomerase [K09580; EC 5.3.4.1]
  pdia4 (111834009): protein disulfide-isomerase A4 [K09582; EC 5.3.4.1]
  111838610: dnaJ homolog subfamily C member 10-like [K09584; EC 5.3.4.1]
  pdia6 (111855572): protein disulfide-isomerase A6 [K09584; EC 5.3.4.1]
  txndc5 (111840751): thioredoxin domain-containing protein 5 isoform X1 [K13984; EC 5.3.4.1]
  ero1a (111836496): ERO1-like protein alpha isoform X1 [K10950; EC 1.8.4.-]
  ero1b (111856368): ERO1-like protein beta isoform X1 [K10976; EC 1.8.4.-]
  os9 (111855095): protein OS-9 isoform X1 [K10088]
  erlec1 (111853427): endoplasmic reticulum lectin 1 isoform X1 [K14008]
  ssr1 (111858968): translocon-associated protein subunit alpha isoform X1 [K13249]
  111861094: translocon-associated protein subunit alpha-like [K13249]
  ssr2 (111837917): translocon-associated protein subunit beta isoform X1 [K13250]
  ssr3 (111833838): translocon-associated protein subunit gamma [K13251]
  ssr4 (111855271): translocon-associated protein subunit delta [K04571]
  bcap31 (111851634): B-cell receptor-associated protein 31 [K14009]
  tram1 (111834935): translocating chain-associated membrane protein 1 [K14010]
  111857357: translocating chain-associated membrane protein 1-like [K14010]
  derl1 (111852229): derlin-1 isoform X1 [K11519]
  derl2 (111854806): derlin-2 [K13989]
  derl3 (111858710): derlin-3 isoform X1 [K13989]
  ubxn4 (111849080): UBX domain-containing protein 4 [K24348]
  ubxn1 (111853014): UBX domain-containing protein 1 isoform X1 [K24348]
  ubxn2a (111837350): UBX domain-containing protein 2A isoform X1 [K24349]
  ubxn6 (111860415): UBX domain-containing protein 6 isoform X1 [K14011]
  ubxn8 (111835926): UBX domain-containing protein 8 isoform X1 [K24351]
  nsfl1c (111839597): NSFL1 cofactor p47 [K14012]
  111839893: NSFL1 cofactor p47-like [K14012]
  svip (111836501): small VCP/p97-interacting protein [K14014]
  111849832: transitional endoplasmic reticulum ATPase-like [K13525]
  vcp (111856597): transitional endoplasmic reticulum ATPase isoform X1 [K13525]
  111840957: transitional endoplasmic reticulum ATPase-like isoform X1 [K13525]
  111838289: nuclear protein localization protein 4 homolog isoform X1 [K14015]
  nploc4 (111846618): nuclear protein localization protein 4 homolog [K14015]
  ufd1l (111856849): ubiquitin recognition factor in ER-associated degradation protein 1 [K14016]
  111855675: heat shock cognate 71 kDa protein-like [K03283]
  111834334: heat shock 70 kDa protein [K03283]
  111855702: heat shock cognate 71 kDa protein [K03283]
  hsc70 (111833700): heat shock cognate 71 kDa protein-like [K03283]
  dnaja1 (111844212): dnaJ homolog subfamily A member 1-like [K09502]
  dnaja2a (111846437): dnaJ homolog subfamily A member 2 [K09503]
  111849653: dnaJ homolog subfamily A member 2-like [K09503]
  111840959: dnaJ homolog subfamily B member 1-like [K09507]
  111849231: dnaJ homolog subfamily B member 1-like isoform X1 [K09507]
  dnajb2 (111840673): dnaJ homolog subfamily B member 2 isoform X1 [K09508]
  111852235: dnaJ homolog subfamily B member 6-like isoform X1 [K09508]
  dnajb12b (111841928): dnaJ homolog subfamily B member 12 [K09518]
  111835922: dnaJ homolog subfamily C member 5-like [K09525]
  dnajc5b (111834903): dnaJ homolog subfamily C member 5B [K09525]
  dnajc5 (111837143): dnaJ homolog subfamily C member 5 [K09525]
  dnajc5ga (111854020): dnaJ homolog subfamily C member 5G isoform X1 [K09525]
  111844402: heat shock protein HSP 90-alpha isoform X1 [K04079]
  111852409: heat shock protein HSP 90-alpha-like isoform X1 [K04079]
  hsp90aa1.1 (111852410): heat shock protein HSP 90-alpha 1 [K04079]
  hsp90ab1 (111837696): heat shock protein HSP 90-beta [K04079]
  hsph1 (111851289): heat shock protein 105 kDa [K09485]
  hspa4l (111844230): heat shock 70 kDa protein 4L isoform X1 [K09485]
  bag1 (111857748): BAG family molecular chaperone regulator 1 [K09555]
  hspbp1 (111836846): hsp70-binding protein 1 [K09562]
  111843684: alpha-crystallin A chain-like isoform X1 [K09541]
  cryaa (111853127): alpha-crystallin A chain [K09541]
  cryabb (111844776): alpha-crystallin B chain isoform X1 [K09542]
  yod1 (111858608): ubiquitin thioesterase OTU1 [K13719; EC 3.1.2.-]
  plaa (111848727): phospholipase A-2-activating protein [K14018]
  111838466: UV excision repair protein RAD23 homolog B-like isoform X1 [K10839]
  rad23aa (111833512): UV excision repair protein RAD23 homolog A-like [K10839]
  rad23b (111834239): UV excision repair protein RAD23 homolog B-like isoform X1 [K10839]
  rad23ab (111860379): UV excision repair protein RAD23 homolog B-like [K10839]
  ubqln1 (111839300): ubiquilin-1 [K04523]
  ubqln4 (111853487): ubiquilin-4 [K04523]
  ngly1 (111842759): peptide-N(4)-(N-acetyl-beta- glucosaminyl)asparagine amidase isoform X1 [K01456; EC 3.5.1.52]
  atxn3 (111838812): ataxin-3 [K11863; EC 3.4.22.-]
  ube4b (111858906): ubiquitin conjugation factor E4 B isoform X1 [K10597; EC 2.3.2.27]
  eif2ak3 (111835392): eukaryotic translation initiation factor 2-alpha kinase 3 isoform X1 [K08860; EC 2.7.11.1]
  eif2s1b (111858978): eukaryotic translation initiation factor 2 subunit 1 [K03237]
  nfe2l2a (111838582): nuclear factor erythroid 2-related factor 2 isoform X1 [K05638]
  111835975: cyclic AMP-dependent transcription factor ATF-4-like [K04374]
  atf4a (111845249): cyclic AMP-dependent transcription factor ATF-4-like [K04374]
  ddit3 (111835263): DNA damage-inducible transcript 3 protein [K04452]
  bcl2a (111851660): apoptosis regulator Bcl-2-like [K02161]
  111845833: apoptosis regulator Bcl-2-like [K02161]
  atf6 (111841038): cyclic AMP-dependent transcription factor ATF-6 alpha isoform X1 [K09054]
  atf6 (111840080): cyclic AMP-dependent transcription factor ATF-6 alpha-like [K09054]
  atf6b (111842807): cyclic AMP-dependent transcription factor ATF-6 beta isoform X1 [K09049]
  wfs1a (111836784): wolframin-like isoform X1 [K14020]
  wfs1b (111836210): wolframin [K14020]
  mbtps1 (111851928): membrane-bound transcription factor site-1 protease isoform X1 [K08653; EC 3.4.21.112]
  mbtps2 (111860977): membrane-bound transcription factor site-2 protease [K07765; EC 3.4.24.85]
  111849892: X-box-binding protein 1-like [K09027]
  ern2 (111845540): serine/threonine-protein kinase/endoribonuclease IRE2 isoform X1 [K08852; EC 2.7.11.1, 3.1.26.-]
  ern1 (111848220): serine/threonine-protein kinase/endoribonuclease IRE1 isoform X1 [K08852; EC 2.7.11.1, 3.1.26.-]
  111847460: TNF receptor-associated factor 2-like [K03173; EC 2.3.2.27]
  111848593: TNF receptor-associated factor 2-like [K03173; EC 2.3.2.27]
  111835361: TNF receptor-associated factor 2-like [K03173; EC 2.3.2.27]
  traf2 (111858668): TNF receptor-associated factor 2 [K03173; EC 2.3.2.27]
  111848885: mitogen-activated protein kinase kinase kinase 5-like [K04426; EC 2.7.11.25]
  map3k5 (111843026): mitogen-activated protein kinase kinase kinase 5 isoform X1 [K04426; EC 2.7.11.25]
  map2k7 (111833549): dual specificity mitogen-activated protein kinase kinase 7 isoform X1 [K04431; EC 2.7.12.2]
  mapk9 (111850762): mitogen-activated protein kinase 9-like [K04440; EC 2.7.11.24]
  111839372: mitogen-activated protein kinase 10-like isoform X1 [K04440; EC 2.7.11.24]
  mapk8a (111850356): mitogen-activated protein kinase 8 isoform X1 [K04440; EC 2.7.11.24]
  111848368: mitogen-activated protein kinase 8 isoform X1 [K04440; EC 2.7.11.24]
  mapk10 (111852585): mitogen-activated protein kinase 10 isoform X1 [K04440; EC 2.7.11.24]
  111855469: mitogen-activated protein kinase 9-like isoform X1 [K04440; EC 2.7.11.24]
  111836931: apoptosis regulator BAX-like [K02159]
  baxa (111836833): apoptosis regulator BAX isoform X1 [K02159]
  111851814: apoptosis regulator BAX-like isoform X1 [K02159]
  bak1 (111844757): bcl-2 homologous antagonist/killer isoform X1 [K14021]
  111857887: calpain-1 catalytic subunit-like [K01367; EC 3.4.22.52]
  111851624: calpain-1 catalytic subunit-like [K01367; EC 3.4.22.52]
  111852380: calpain-1 catalytic subunit-like [K01367; EC 3.4.22.52]
  111852307: calpain-1 catalytic subunit-like [K01367; EC 3.4.22.52]
  111860100: calpain-1 catalytic subunit-like [K01367; EC 3.4.22.52]
  111852308: calpain-2 catalytic subunit-like [K03853; EC 3.4.22.53]
  111835677: calpain-2 catalytic subunit-like [K03853; EC 3.4.22.53]
  111852340: calpain-2 catalytic subunit-like [K03853; EC 3.4.22.53]
  111852381: calpain-2 catalytic subunit-like [K03853; EC 3.4.22.53]
  111852382: calpain-2 catalytic subunit-like [K03853; EC 3.4.22.53]
  111841738: calpain-2 catalytic subunit-like isoform X1 [K03853; EC 3.4.22.53]
  111849511: E3 ubiquitin-protein ligase MARCH6-like isoform X1 [K10661; EC 2.3.2.27]
  111835417: E3 ubiquitin-protein ligase MARCH6 isoform X1 [K10661; EC 2.3.2.27]
  ube2j1 (111843047): ubiquitin-conjugating enzyme E2 J1 isoform X1 [K10578; EC 2.3.2.23]
  ube2j2 (111855809): ubiquitin-conjugating enzyme E2 J2 [K04554; EC 2.3.2.23]
  ube2g1a (111854704): ubiquitin-conjugating enzyme E2 G1 [K10575; EC 2.3.2.23]
  ube2g1b (111855127): ubiquitin-conjugating enzyme E2 G1-like [K10575; EC 2.3.2.23]
  111856820: ubiquitin-conjugating enzyme E2 G1-like isoform X1 [K10575; EC 2.3.2.23]
  ube2g2 (111858368): ubiquitin-conjugating enzyme E2 G2 [K04555; EC 2.3.2.23]
  syvn1 (111836392): E3 ubiquitin-protein ligase synoviolin [K10601; EC 2.3.2.27]
  rnf185 (111842128): E3 ubiquitin-protein ligase RNF185 [K10666; EC 2.3.2.27]
  selenos (111844994): selenoprotein S [K14025]
  sel1l (111838839): protein sel-1 homolog 1-like isoform X1 [K14026]
  sel1l (111838664): protein sel-1 homolog 1 isoform X1 [K14026]
  herpud1 (111851896): homocysteine-responsive endoplasmic reticulum-resident ubiquitin-like domain member 1 protein [K14027]
  amfrb (111832691): E3 ubiquitin-protein ligase AMFR [K10636; EC 2.3.2.36]
  111858177: E3 ubiquitin-protein ligase AMFR-like [K10636; EC 2.3.2.36]
  stub1 (111847726): E3 ubiquitin-protein ligase CHIP isoform X1 [K09561; EC 2.3.2.27]
  ube2d2 (111852997): ubiquitin-conjugating enzyme E2 D2 [K06689; EC 2.3.2.23]
  111843768: ubiquitin-conjugating enzyme E2 D4-like isoform X1 [K06689; EC 2.3.2.23]
  ube2d1b (111853660): ubiquitin-conjugating enzyme E2 D1 [K06689; EC 2.3.2.23]
  111833177: ubiquitin-conjugating enzyme E2 D2-like isoform X1 [K06689; EC 2.3.2.23]
  111836741: ubiquitin-conjugating enzyme E2 D2 [K06689; EC 2.3.2.23]
  ube2d4 (111857534): ubiquitin-conjugating enzyme E2 D4 isoform X1 [K06689; EC 2.3.2.23]
  111853949: ubiquitin-conjugating enzyme E2 D2-like isoform X1 [K06689; EC 2.3.2.23]
  prkn (111848830): E3 ubiquitin-protein ligase parkin isoform X1 [K04556; EC 2.3.2.31]
  rbx1 (111845210): E3 ubiquitin-protein ligase RBX1 [K03868; EC 2.3.2.32]
  111853244: RING-box protein 1 [K03868; EC 2.3.2.32]
  111834008: cullin-1-like [K03347]
  cul1b (111855000): cullin-1 [K03347]
  skp1 (111847937): S-phase kinase-associated protein 1 [K03094]
  skp1 (111839552): S-phase kinase-associated protein 1 [K03094]
  111840967: F-box only protein 2-like isoform X1 [K10099]
  111834354: F-box only protein 6-like isoform X1 [K10100]
  111834356: F-box only protein 44-like isoform X1 [K10100]

## Compounds on the reference map, across all species
Calcium cation; (Glc)3 (GlcNAc)2 (Man)9 (Asn)1; (Glc)1 (GlcNAc)2 (Man)9 (Asn)1; (GlcNAc)2 (Man)9 (Asn)1; (GlcNAc)2 (Man)5 (Asn)1; (GlcNAc)2 (Man)8 (Asn)1

The pathway described above: Protein processing in endoplasmic reticulum - Paramormyrops kingsleyae
KEGG pathway pki04141
Class: Genetic Information Processing > Folding, sorting and degradation

The endoplasmic reticulum (ER) is a subcellular organelle where proteins are folded with the help of lumenal chaperones. Newly synthesized peptides enter the ER via the sec61 pore and are glycosylated. Correctly folded proteins are packaged into transport vesicles that shuttle them to the Golgi complex. Misfolded proteins are retained within the ER lumen in complex with molecular chaperones. Proteins that are terminally misfolded bind to BiP and are directed toward degradation through the proteasome in a process called ER-associated degradation (ERAD). Accumulation of misfolded proteins in the ER causes ER stress and activates a signaling pathway called the unfolded protein response (UPR). In certain severe situations, however, the protective mechanisms activated by the UPR are not sufficient to restore normal ER function and cells die by apoptosis.

## Related pathways
  N-Glycan biosynthesis; Proteasome; Protein export; Apoptosis
